Riboflavin biosynthesis in Hahella chejuensis KCTC 2396

Class: Cofactor biosynthesis. Proteins placed by automatic annotation (unreviewed entries).

Sub-pathway: 2-hydroxy-3-oxobutyl phosphate from D-ribulose 5-phosphate
Step 1 of 1: 3,4-dihydroxy-2-butanone-4-phosphate synthase (EC 4.1.99.12). Genes: ribB (HCH_05955, Q2S9R8), ribB (HCH_01388, Q2SM73)
  D-ribulose 5-phosphate = (2S)-2-hydroxy-3-oxobutyl phosphate + formate + H(+) [RHEA:18457]

Sub-pathway: 5-amino-6-(D-ribitylamino)uracil from GTP
Step 2 of 4: diaminohydroxyphosphoribosylaminopyrimidine deaminase (EC 3.5.4.26); 5-amino-6-(5-phosphoribosylamino)uracil reductase (EC 1.1.1.193). Genes: ribD (HCH_05957, Q2S9R6)
  2,5-diamino-6-hydroxy-4-(5-phosphoribosylamino)-pyrimidine + H2O + H(+) = 5-amino-6-(5-phospho-D-ribosylamino)uracil + NH4(+) [RHEA:21868]
  5-amino-6-(5-phospho-D-ribitylamino)uracil + NADP(+) = 5-amino-6-(5-phospho-D-ribosylamino)uracil + NADPH + H(+) [RHEA:17845]
